A KEGG organism pathway
Organism: Colletotrichum higginsianum (Eukaryotes > Fungi > Ascomycetes > Sordariomycetes)
Projected from a reference pathway through KEGG orthologs, so not all of it need apply to this organism.

Reactions
- 1-Methylxanthine => 1-Methyluric acid. 1-Methylxanthine + H2O + Oxygen <=> 1-Methyluric acid + Hydrogen peroxide (R07942, EC 1.17.3.2). Catalysed by xanthine dehydrogenase/oxidase: CH63R_10755.
- 1,3,7-Trimethyluric acid => 3,6,8-Trimethylallantoin. 1,3,7-Trimethyluric acid + Oxygen + 2 H2O <=> 3,6,8-Trimethylallantoin + CO2 + Hydrogen peroxide (R07981, EC 1.7.3.3). Catalysed by urate oxidase: CH63R_01989.
- 1,7-Dimethylxanthine => 1,7-Dimethyluric acid. 1,7-Dimethylxanthine + Oxygen + H2O <=> 1,7-Dimethyluric acid + Hydrogen peroxide (R07977, EC 1.17.3.2). Catalysed by xanthine dehydrogenase/oxidase: CH63R_10755.
- Theobromine => 3,7-Dimethyluric acid. Theobromine + H2O + Oxygen <=> 3,7-Dimethyluric acid + Hydrogen peroxide (R07978, EC 1.17.3.2). Catalysed by xanthine dehydrogenase/oxidase: CH63R_10755.
- 7-Methylxanthine => 7-Methyluric acid. 7-Methylxanthine + Oxygen + H2O <=> 7-Methyluric acid + Hydrogen peroxide (R07979, EC 1.17.3.2). Catalysed by xanthine dehydrogenase/oxidase: CH63R_10755.

Compounds on the reference map, across all species
Glyoxylate; Xanthine; Xanthosine; Theophylline; Theobromine; Caffeine; 1,7-Dimethylxanthine; 7-Methylxanthosine; 7-Methylxanthine; 7-Methyluric acid; 1,7-Dimethyluric acid; 3-Methylxanthine; 1-Methylxanthine; 1-Methyluric acid; 3,7-Dimethyluric acid; 1,3,7-Trimethyluric acid; 3,6,8-Trimethylallantoin; N-Methylurea; N,N'-Dimethylurea; 5-Acetylamino-6-formylamino-3-methyluracil; 5-Acetylamino-6-amino-3-methyluracil; 1,3,7-Trimethyl-5-hydroxyisourate

This pathway is Caffeine metabolism - Colletotrichum higginsianum.
KEGG pathway chig00232
Class: Metabolism > Biosynthesis of other secondary metabolites

Related pathways
- Purine metabolism; Glyoxylate and dicarboxylate metabolism
